Pathway: Nucleotide excision repair - Cucurbita maxima (winter squash)
KEGG pathway cmax03420
Organism: Cucurbita maxima (winter squash) (Eukaryotes > Plants > Eudicots > Cucumber family)
Projected from a reference pathway through KEGG orthologs, so not all of it need apply to this organism.
Class: Genetic Information Processing > Replication and repair

Nucleotide excision repair (NER) is a mechanism to recognize and repair bulky DNA damage caused by compounds, environmental carcinogens, and exposure to UV-light. In humans hereditary defects in the NER pathway are linked to at least three diseases: xeroderma pigmentosum (XP), Cockayne syndrome (CS), and trichothiodystrophy (TTD). The repair of damaged DNA involves at least 30 polypeptides within two different sub-pathways of NER known as transcription-coupled repair (TCR-NER) and global genome repair (GGR-NER). TCR refers to the expedited repair of lesions located in the actively transcribed strand of genes by RNA polymerase II (RNAP II). In GGR-NER the first step of damage recognition involves XPC-hHR23B complex together with XPE complex (in prokaryotes, uvrAB complex). The following steps of GGR-NER and TCR-NER are similar.

## Genes
111476616: DNA polymerase I A, chloroplastic/mitochondrial-like [K02335; EC 2.7.7.7]
111483260: DNA polymerase I A, chloroplastic/mitochondrial isoform X1 [K02335; EC 2.7.7.7]
111467761: RING-box protein 1a [K03868; EC 2.3.2.32]
111485682: RING-box protein 1a [K03868; EC 2.3.2.32]
111465785: RING-box protein 1a-like isoform X1 [K03868; EC 2.3.2.32]
111495542: cullin-4-like [K10609]
111490376: cullin-4-like [K10609]
111490364: DNA damage-binding protein 1 [K10610]
111495534: DNA damage-binding protein 1a [K10610]
111484454: protein DAMAGED DNA-BINDING 2 [K10140]
111487851: DNA repair protein RAD4 isoform X1 [K10838]
111482038: ubiquitin receptor RAD23b-like [K10839]
111467562: ubiquitin receptor RAD23d-like [K10839]
111482316: ubiquitin receptor RAD23b-like isoform X1 [K10839]
111493081: ubiquitin receptor RAD23b-like [K10839]
111479749: ubiquitin receptor RAD23d-like [K10839]
111496429: DNA excision repair protein ERCC-8-like isoform X1 [K10570]
111491468: protein CHROMATIN REMODELING 8-like [K10841]
111467020: protein CHROMATIN REMODELING 8-like isoform X1 [K10841]
111488590: UV-stimulated scaffold protein A homolog [K23720]
111500163: DNA-directed RNA polymerase II subunit 1-like [K03006; EC 2.7.7.6]
111470290: DNA-directed RNA polymerase II subunit 1 [K03006; EC 2.7.7.6]
111478551: DNA-directed RNA polymerase II subunit RPB2 [K03010; EC 2.7.7.6]
111486077: DNA-directed RNA polymerases II, IV and V subunit 3-like [K03011]
111489290: DNA-directed RNA polymerase II subunit 4-like [K03012]
111478788: DNA-directed RNA polymerases IV and V subunit 4-like isoform X1 [K03012]
111497005: DNA-directed RNA polymerases IV and V subunit 4-like [K03012]
111487075: DNA-directed RNA polymerase II subunit 4 [K03012]
111490485: DNA-directed RNA polymerases II and IV subunit 5A-like [K03013]
111497988: DNA-directed RNA polymerases II and IV subunit 5A-like [K03013]
111470215: DNA-directed RNA polymerase V subunit 5A isoform X1 [K03013]
111488357: DNA-directed RNA polymerases II and IV subunit 5A-like [K03013]
111482872: DNA-directed RNA polymerases II, IV and V subunit 6A-like [K03014]
111467735: DNA-directed RNA polymerases II, IV and V subunit 6A-like [K03014]
111487136: DNA-directed RNA polymerase II subunit RPB7-like [K03015]
111500232: DNA-directed RNA polymerase II subunit RPB7-like [K03015]
111489078: DNA-directed RNA polymerase II subunit RPB7 [K03015]
111481850: DNA-directed RNA polymerases II, IV and V subunit 8B-like [K03016]
111470753: DNA-directed RNA polymerases II and V subunit 8A-like [K03016]
111483257: DNA-directed RNA polymerases II, IV and V subunit 8B-like [K03016]
111470884: DNA-directed RNA polymerases II, IV and V subunit 9A [K03017]
111492503: DNA-directed RNA polymerase subunit 10-like protein [K03007]
111496538: DNA-directed RNA polymerases I, II, and III subunit RPABC5 [K03007]
111490048: DNA-directed RNA polymerases II, IV and V subunit 12 [K03009]
111495846: DNA-directed RNA polymerases II, IV and V subunit 12 [K03009]
111481407: DNA-directed RNA polymerases II, IV and V subunit 11-like [K03008]
111493118: DNA-directed RNA polymerases II, IV and V subunit 11 [K03008]
111497917: DNA-directed RNA polymerases II, IV and V subunit 11-like isoform X1 [K03008]
111485350: cyclin-dependent kinase D-3-like [K02202; EC 2.7.11.22, 2.7.11.23]
111498202: cyclin-dependent kinase D-3 [K02202; EC 2.7.11.22, 2.7.11.23]
111497998: CDK-activating kinase assembly factor MAT1 [K10842]
111497153: cyclin-H1-1 isoform X1 [K06634]
111478859: cyclin-H1-1-like [K06634]
111469016: DNA repair helicase XPB1-like [K10843; EC 5.6.2.4]
111488815: DNA repair helicase XPD [K10844; EC 5.6.2.3]
111498544: RNA polymerase II transcription factor B subunit 5 isoform X1 [K10845]
111470852: probable RNA polymerase II transcription factor B subunit 1-1 [K03141]
111493405: general transcription factor IIH subunit 2 [K03142]
111489720: RNA polymerase II transcription factor B subunit 4 [K03143]
111477843: RNA polymerase II transcription factor B subunit 2 [K03144]
111486346: DNA repair protein UVH3 isoform X1 [K10846]
111493656: replication protein A 70 kDa DNA-binding subunit A [K07466]
111498272: replication protein A 70 kDa DNA-binding subunit A [K07466]
111465201: LOW QUALITY PROTEIN: replication protein A 70 kDa DNA-binding subunit A-like [K07466]
111470404: replication protein A 70 kDa DNA-binding subunit B [K07466]
111485578: replication protein A 32 kDa subunit B [K10739]
111476648: replication protein A 32 kDa subunit A-like [K10739]
111480784: replication protein A 32 kDa subunit A-like [K10739]
111499646: replication protein A 32 kDa subunit B-like [K10739]
111498639: replication protein A 14 kDa subunit B-like [K10740]
111481797: replication protein A 14 kDa subunit B-like [K10740]
111491052: DNA repair endonuclease UVH1 [K10848; EC 3.1.-.-]
111467887: DNA excision repair protein ERCC-1 isoform X1 [K10849]
111497123: DNA polymerase delta catalytic subunit [K02327; EC 2.7.7.7]
111481642: DNA polymerase delta small subunit [K02328]
111481028: uncharacterized protein LOC111481028 [K03504]
111491182: uncharacterized protein LOC111491182 [K03505]
111491125: DNA polymerase epsilon catalytic subunit A-like [K02324; EC 2.7.7.7]
111492993: DNA polymerase epsilon subunit B [K02325; EC 2.7.7.7]
111490783: DNA polymerase epsilon subunit 3 [K02326; EC 2.7.7.7]
111491393: proliferating cell nuclear antigen-like [K04802]
111500022: proliferating cell nuclear antigen-like [K04802]
111484515: proliferating cell nuclear antigen [K04802]
111490698: replication factor C subunit 1 isoform X1 [K10754]
111465064: replication factor C subunit 2 [K10755]
111480296: replication factor C subunit 4 [K10755]
111489762: replication factor C subunit 3-like [K10756]
111497446: uncharacterized protein LOC111497446 [K10756]
111478265: replication factor C subunit 3 [K10756]
111487024: replication factor C subunit 3-like [K10756]
111472711: uncharacterized protein LOC111472711 [K10756]
111474906: replication factor C subunit 3-like [K10756]
111483595: DNA ligase 1 [K10747; EC 6.5.1.1, 6.5.1.6, 6.5.1.7]
